A KEGG organism pathway
Organism: Streptomyces parvus (Prokaryotes > Bacteria > Actinomycetota > Streptomyces)
Derived from the reference map by orthology, which does not show that the pathway is active here.
Only part of this genome's gene assignments is listed here.

[Reaction sequence 1 (genes listed for only part of it)]
Step 1: L-Valine <=> 3-Methyl-2-oxobutanoic acid. Reaction R01214.
Step 2: 3-Methyl-2-oxobutanoic acid => 2-Dehydropantoate. 5,10-Methylenetetrahydrofolate + 3-Methyl-2-oxobutanoic acid + H2O <=> Tetrahydrofolate + 2-Dehydropantoate (R01226, EC 2.1.2.11). Catalysed by 3-methyl-2-oxobutanoate hydroxymethyltransferase: panB (ABXI76_27510).
Step 3: 2-Dehydropantoate <=> (R)-Pantoate. Reaction R02472.
Step 4: New starting compound: L-Aspartate => beta-Alanine. L-Aspartate <=> beta-Alanine + CO2 (R00489, EC 4.1.1.11). Catalysed by aspartate 1-decarboxylase: panD (ABXI76_02495).
Step 5: (R)-Pantoate + beta-Alanine => Pantothenate. ATP + (R)-Pantoate + beta-Alanine <=> AMP + Diphosphate + Pantothenate (R02473, EC 6.3.2.1). Catalysed by pantoate--beta-alanine ligase: panC (ABXI76_20655).

[Reaction sequence 2 (genes listed for only part of it)]
Step 1: Pantothenate => D-4'-Phosphopantothenate. ATP + Pantothenate <=> ADP + D-4'-Phosphopantothenate (R03018, EC 2.7.1.33). Catalysed by type I pantothenate kinase: coaA (ABXI76_13900).
Step 2: D-4'-Phosphopantothenate => (R)-4'-Phosphopantothenoyl-L-cysteine. Reaction R04230 or R04231.
Step 3: (R)-4'-Phosphopantothenoyl-L-cysteine => Pantetheine 4'-phosphate. Reaction R03269.
Step 4: Pantetheine 4'-phosphate <=> Dephospho-CoA. ATP + Pantetheine 4'-phosphate <=> Diphosphate + Dephospho-CoA (R03035, EC 2.7.7.3). Catalysed by pantetheine-phosphate adenylyltransferase: coaD (ABXI76_09175).
Step 5: Dephospho-CoA => CoA. ATP + Dephospho-CoA <=> ADP + CoA (R00130, EC 2.7.1.24). Catalysed by dephospho-CoA kinase: coaE (ABXI76_28965).

[Further reactions]
  3-Aminopropanal => beta-Alanine. 3-Aminopropanal + NAD+ + H2O <=> beta-Alanine + NADH + H+ (R00904, EC 1.2.1.3). Catalysed by aldehyde dehydrogenase (NAD+): ABXI76_13035, ABXI76_20450, ABXI76_27070.
  CoA + Apo-[acyl-carrier protein] => Acyl-carrier protein + Adenosine 3',5'-bisphosphate. CoA + Apo-[acyl-carrier protein] <=> Adenosine 3',5'-bisphosphate + Acyl-carrier protein (R01625, EC 2.7.8.7). Catalysed by enterobactin synthetase component D / holo-[acyl-carrier protein] synthase: ABXI76_01935.
  Pyruvate => (S)-2-Acetolactate. (S)-2-Acetolactate + CO2 <=> 2 Pyruvate (R00226, EC 2.2.1.6). Catalysed by acetolactate synthase I/III small subunit: ilvN (ABXI76_09660).
  (S)-2-Acetolactate => (R)-2,3-Dihydroxy-3-methylbutanoate. (R)-2,3-Dihydroxy-3-methylbutanoate + NADP+ <=> (S)-2-Acetolactate + NADPH + H+ (R04439, EC 1.1.1.86). Catalysed by ketol-acid reductoisomerase: ilvC (ABXI76_09655).
  (R)-2,3-Dihydroxy-3-methylbutanoate => 3-Methyl-2-oxobutanoic acid. (R)-2,3-Dihydroxy-3-methylbutanoate <=> 3-Methyl-2-oxobutanoic acid + H2O (R04441, EC 4.2.1.9). Catalysed by dihydroxy-acid dehydratase: ilvD (ABXI76_20790).
  5,6-Dihydrouracil => 3-Ureidopropionate. 5,6-Dihydrouracil + H2O <=> 3-Ureidopropionate (R02269, EC 3.5.2.2). Catalysed by dihydropyrimidinase: hydA (ABXI76_04935).
  Pantetheine => Pantetheine 4'-phosphate. ATP + Pantetheine <=> ADP + Pantetheine 4'-phosphate (R02971, EC 2.7.1.33). Catalysed by type I pantothenate kinase: coaA.
  N-((R)-Pantothenoyl)-L-cysteine => (R)-4'-Phosphopantothenoyl-L-cysteine. ATP + N-((R)-Pantothenoyl)-L-cysteine <=> ADP + (R)-4'-Phosphopantothenoyl-L-cysteine (R04391, EC 2.7.1.33). Catalysed by type I pantothenate kinase: coaA.

This pathway is Pantothenate and CoA biosynthesis - Streptomyces parvus.
KEGG pathway spaz00770
Class: Metabolism > Metabolism of cofactors and vitamins

[Modules complete in this genome]
  Valine/isoleucine biosynthesis, pyruvate => valine / 2-oxobutanoate => isoleucine (M00019)
